EMBL GEMs Thermomicrobium roseum DSM 5159: Methionine Metabolism
Organism: Thermomicrobium roseum DSM 5159
14 reactions and 8 genes.
The model file names no subsystems; reactions are grouped by the subsystem or pathway that their identifiers have in BiGG, VMH, KEGG or MetaCyc, so a group may be only a fragment of its pathway.

reaction | equation | compartment | EC | gene rule | PMID
AHCi: Adenosylhomocysteinase | S-Adenosyl-L-homocysteine + H2O <=> Adenosine + L-Homocysteine | cytosol | 3.3.1.1 | WP_012642295.1 | -
METS: Methionine synthase | 5-Methyltetrahydrofolate + L-Homocysteine => H+ + L-Methionine + 5,6,7,8-Tetrahydrofolate | cytosol | 2.1.1.13 | WP_012641852.1 or WP_015922298.1 | -
METAT: Methionine adenosyltransferase | ATP + H2O + L-Methionine => S-Adenosyl-L-methionine + Phosphate + Diphosphate | cytosol | 2.5.1.6 | WP_081433472.1 | -
METGL: Methionine g lyase | H2O + L-Methionine => 2-Oxobutanoate + Ammonium + Methanethiol | cytosol | 4.4.1.11 | WP_012641799.1 | -
METS_1: METS | 5-Methyltetrahydrofolate + L-Homocysteine => L-Methionine + 5,6,7,8-Tetrahydrofolate | cytosol | 2.1.1.13 | WP_012641852.1 or WP_015922298.1 | -
HSERTA: Homoserine O trans acetylase | Acetyl-CoA + L-Homoserine <=> Coenzyme A + O Acetyl L homoserine | cytosol | 2.3.1.31 | WP_012641775.1 or WP_012643010.1 | -
AHSERL2: O acetylhomoserine  thiol  lyase | Hydrogen sulfide + O Acetyl L homoserine => Acetate + H+ + L-Homocysteine | cytosol | 2.5.1.49 | WP_012641799.1 or WP_012643010.1 | -
METB1: Metb1 | L-Cysteine + O Acetyl L homoserine => Acetate + L-Cystathionine + H+ | cytosol | 2.5.1.48 | WP_012641799.1 | -
CYSTGL: Cystathionine g lyase | L-Cystathionine + H2O => 2-Oxobutanoate + L-Cysteine + Ammonium | cytosol | 4.4.1.1 | WP_012641799.1 or WP_012643280.1 | -
SHSL1: O-succinylhomoserine lyase (L-cysteine) | L-Cysteine + O-Succinyl-L-homoserine => L-Cystathionine + H+ + Succinate | cytosol | 2.5.1.48 | WP_012641799.1 or WP_012643010.1 or WP_012643280.1 | -
CYSTL: Cystathionine b-lyase | L-Cystathionine + H2O => L-Homocysteine + Ammonium + Pyruvate | cytosol | 4.4.1.8 | WP_012641799.1 | -
HSST: Homoserine O-succinyltransferase | L-Homoserine + Succinyl-CoA => Coenzyme A + O-Succinyl-L-homoserine | cytosol | 2.3.1.46 | - | -
SHSL2r: O-succinylhomoserine lyase (H2S) | Hydrogen sulfide + O-Succinyl-L-homoserine => H+ + L-Homocysteine + Succinate | cytosol | 2.5.1.48 | WP_012641799.1 or WP_012643010.1 or WP_012643280.1 | -
SHSL4r: O succinylhomoserine lyase  elimination   reversible | H2O + O-Succinyl-L-homoserine => 2-Oxobutanoate + H+ + Ammonium + Succinate | cytosol | 4.2.99.9 | WP_012641799.1 or WP_012643280.1 | -